A KEGG organism pathway
Organism: Cytobacillus sp. BC1816 (Prokaryotes > Bacteria > Bacilli > Cytobacillus)
The steps and any description are KEGG's general ones. This genome's genes are matched to them by orthology.
Only part of this genome's gene assignments is listed here.

## Reactions
* Glycerone phosphate => D-Glyceraldehyde 3-phosphate. D-Glyceraldehyde 3-phosphate <=> Glycerone phosphate (R01015, EC 5.3.1.1). Catalysed by triosephosphate isomerase (TIM): tpiA (ACR42H_23660).

Name of this pathway: Inositol phosphate metabolism - Cytobacillus sp. BC1816
KEGG pathway cyx00562
Class: Metabolism > Carbohydrate metabolism
